EMBL GEMs Merdimonas faecis BR31: Methionine Metabolism
Organism: Merdimonas faecis BR31
13 reactions and 10 genes.
The model file names no subsystems; reactions are grouped by the subsystem or pathway that their identifiers have in BiGG, VMH, KEGG or MetaCyc, so a group may be only a fragment of its pathway.

1. S-adenosylhomocysteine nucleosidase, EC 3.2.2.9
   S-Adenosyl-L-homocysteine + H2O -> Adenine + S-Ribosyl-L-homocysteine  (cytosol)
   Genes: BKD12_RS06865 or BKD12_RS15210

2. S-ribosylhomocysteine cleavage enzyme, EC 4.4.1.21
   S-Ribosyl-L-homocysteine -> 4,5-dihydroxy-2,3-pentanedione + L-Homocysteine  (cytosol)
   Genes: BKD12_RS08905

3. 4,5-dihydroxy-2,3-pentanedione cyclization (spontaneous)
   4,5-dihydroxy-2,3-pentanedione -> H2O + 4-hydroxy-5-methyl-3(2H)-furanone  (cytosol)
   Genes: none (spontaneous)

4. Methionine synthase, EC 2.1.1.13
   5-Methyltetrahydrofolate + L-Homocysteine -> H+ + L-Methionine + 5,6,7,8-Tetrahydrofolate  (cytosol)
   Genes: BKD12_RS09850

5. Methionine adenosyltransferase, EC 2.5.1.6
   ATP + H2O + L-Methionine -> S-Adenosyl-L-methionine + Phosphate + Diphosphate  (cytosol)
   Genes: metK

6. Methionine oxidation 2 (spontaneous)
   Hydrogen peroxide + L-Methionine -> H2O + L-methionine-R-sulfoxide  (cytosol)
   Genes: none (spontaneous)

7. L-methionine-R-sulfoxide reductase, EC 1.8.4.14
   L-methionine-R-sulfoxide + Reduced thioredoxin -> H2O + L-Methionine + Oxidized thioredoxin  (cytosol)

8. Homoserine O trans acetylase, EC 2.3.1.31
   Acetyl-CoA + L-Homoserine <-> CoA + O Acetyl L homoserine  (cytosol)
   Genes: BKD12_RS02995 or metA

9. O acetylhomoserine  thiol  lyase, EC 2.5.1.49
   Hydrogen sulfide + O Acetyl L homoserine -> Acetate + H+ + L-Homocysteine  (cytosol)
   Genes: BKD12_RS02995 or BKD12_RS10525

10. Homoserine O-succinyltransferase, EC 2.3.1.46
   L-Homoserine + Succinyl-CoA -> CoA + O-Succinyl-L-homoserine  (cytosol)
   Genes: metA

11. O-succinylhomoserine lyase (L-cysteine), EC 2.5.1.48
   L-Cysteine + O-Succinyl-L-homoserine -> L-Cystathionine + H+ + Succinate  (cytosol)
   Genes: BKD12_RS02995

12. Cystathionine b-lyase, EC 4.4.1.8
   L-Cystathionine + H2O -> L-Homocysteine + Ammonium + Pyruvate  (cytosol)
   Genes: BKD12_RS05845 or BKD12_RS12435

13. O-succinylhomoserine lyase (H2S), EC 2.5.1.48
   Hydrogen sulfide + O-Succinyl-L-homoserine -> H+ + L-Homocysteine + Succinate  (cytosol)
   Genes: BKD12_RS02995